# Tulp1
Organism: Rattus norvegicus (translated from human by orthology)
Identifier: A0A8I6A6Z0

Regulation collected from pathway and interaction resources:
- Binding partners, no direction known: Fyn [DOMINO, SPIKE; PMID 17474147]; Nck1 [DOMINO, SPIKE; PMID 17474147]